Pathway: Citrate cycle (TCA cycle) - Acinetobacter calcoaceticus
KEGG pathway acal00020
Organism: Acinetobacter calcoaceticus (Prokaryotes > Bacteria > other Gammaproteobacteria > Acinetobacter)
The steps and any description are KEGG's general ones. This genome's genes are matched to them by orthology.
Class: Metabolism > Carbohydrate metabolism

The citrate cycle (TCA cycle, Krebs cycle) is an important aerobic pathway for the final steps of the oxidation of carbohydrates and fatty acids. The cycle starts with acetyl-CoA, the activated form of acetate, derived from glycolysis and pyruvate oxidation for carbohydrates and from beta oxidation of fatty acids. The two-carbon acetyl group in acetyl-CoA is transferred to the four-carbon compound of oxaloacetate to form the six-carbon compound of citrate. In a series of reactions two carbons in citrate are oxidized to CO2 and the reaction pathway supplies NADH for use in the oxidative phosphorylation and other metabolic processes. The pathway also supplies important precursor metabolites including 2-oxoglutarate. At the end of the cycle the remaining four-carbon part is transformed back to oxaloacetate. According to the genome sequence data, many organisms seem to lack genes for the full cycle, but contain genes for specific segments.

Citrate cycle (TCA cycle, Krebs cycle) (module M00009, complete in this genome)
Step 1: Acetyl-CoA + Oxaloacetate <=> Citrate. Citrate + CoA <=> Acetyl-CoA + H2O + Oxaloacetate (R00351, EC 2.3.3.1). Catalysed by citrate synthase: BUM88_15615.
Step 2: Citrate <=> Isocitrate. Citrate <=> cis-Aconitate + H2O (R01325, EC 4.2.1.3). Catalysed by aconitate hydratase: BUM88_02725; aconitate hydratase 2 / 2-methylisocitrate dehydratase: BUM88_12115. Then: Isocitrate <=> cis-Aconitate + H2O (R01900, EC 4.2.1.3). Catalysed by aconitate hydratase: BUM88_02725; aconitate hydratase 2 / 2-methylisocitrate dehydratase: BUM88_12115. Alternatively: Citrate <=> Isocitrate (R01324, EC 4.2.1.3). Catalysed by aconitate hydratase: BUM88_02725; aconitate hydratase 2 / 2-methylisocitrate dehydratase: BUM88_12115.
Step 3: Isocitrate => 2-Oxoglutarate. Isocitrate + NADP+ <=> Oxalosuccinate + NADPH + H+ (R01899, EC 1.1.1.42). Catalysed by isocitrate dehydrogenase: BUM88_14550, BUM88_14560, BUM88_13885, BUM88_13895. Then: Oxalosuccinate <=> 2-Oxoglutarate + CO2 (R00268, EC 1.1.1.42). Catalysed by isocitrate dehydrogenase: BUM88_14550, BUM88_14560, BUM88_13885, BUM88_13895. Alternatively: Isocitrate + NADP+ <=> 2-Oxoglutarate + CO2 + NADPH + H+ (R00267, EC 1.1.1.42). Catalysed by isocitrate dehydrogenase: BUM88_14550, BUM88_14560, BUM88_13885, BUM88_13895.
Step 4: 2-Oxoglutarate + Enzyme N6-(lipoyl)lysine => [Dihydrolipoyllysine-residue succinyltransferase] S-succinyldihydrolipoyllysine. 2-Oxoglutarate + Thiamin diphosphate <=> 3-Carboxy-1-hydroxypropyl-ThPP + CO2 (R00621, EC 1.2.4.2). Catalysed by 2-oxoglutarate dehydrogenase E1 component: BUM88_15575. Then: 3-Carboxy-1-hydroxypropyl-ThPP + Enzyme N6-(lipoyl)lysine <=> [Dihydrolipoyllysine-residue succinyltransferase] S-succinyldihydrolipoyllysine + Thiamin diphosphate (R03316, EC 1.2.4.2). Catalysed by 2-oxoglutarate dehydrogenase E1 component: BUM88_15575. Alternatively: 2-Oxoglutarate + Enzyme N6-(lipoyl)lysine <=> [Dihydrolipoyllysine-residue succinyltransferase] S-succinyldihydrolipoyllysine + CO2 (R01700, EC 1.2.4.2). Catalysed by 2-oxoglutarate dehydrogenase E1 component: BUM88_15575.
Step 5: [Dihydrolipoyllysine-residue succinyltransferase] S-succinyldihydrolipoyllysine <=> Succinyl-CoA + Enzyme N6-(dihydrolipoyl)lysine. Succinyl-CoA + Enzyme N6-(dihydrolipoyl)lysine <=> CoA + [Dihydrolipoyllysine-residue succinyltransferase] S-succinyldihydrolipoyllysine (R02570, EC 2.3.1.61). Catalysed by 2-oxoglutarate dehydrogenase E2 component (dihydrolipoamide succinyltransferase): BUM88_15570.
Step 6: Enzyme N6-(dihydrolipoyl)lysine <=> Enzyme N6-(lipoyl)lysine. Enzyme N6-(dihydrolipoyl)lysine + NAD+ <=> Enzyme N6-(lipoyl)lysine + NADH + H+ (R07618, EC 1.8.1.4). Catalysed by dihydrolipoyl dehydrogenase: BUM88_16850, BUM88_09175, BUM88_15565.
Step 7: Succinyl-CoA <=> Succinate. ATP + Succinate + CoA <=> ADP + Orthophosphate + Succinyl-CoA (R00405, EC 6.2.1.5). Catalysed by succinyl-CoA synthetase alpha subunit: BUM88_15555; succinyl-CoA synthetase beta subunit: BUM88_15560. Alternatively: Succinyl-CoA + Acetate <=> Acetyl-CoA + Succinate (R10343, EC 2.8.3.18). Catalysed by succinyl-CoA:acetate CoA-transferase: BUM88_18145.
Step 8: Succinate <=> Fumarate. Quinone + Succinate <=> Hydroquinone + Fumarate (R02164, EC 1.3.5.1). Catalysed by succinate dehydrogenase flavoprotein subunit: BUM88_15595; succinate dehydrogenase iron-sulfur subunit: sdhB (BUM88_15590); succinate dehydrogenase cytochrome b subunit: BUM88_15605; succinate dehydrogenase membrane anchor subunit: BUM88_15600.
Step 9: Fumarate <=> (S)-Malate. (S)-Malate <=> Fumarate + H2O (R01082, EC 4.2.1.2). Catalysed by fumarate hydratase, class I: BUM88_02370; fumarate hydratase, class II: BUM88_11380.
Step 10: (S)-Malate => Oxaloacetate. (S)-Malate + NAD+ <=> Oxaloacetate + NADH + H+ (R00342, EC 1.1.1.37). Catalysed by malate dehydrogenase: BUM88_17095. Alternatively: (S)-Malate + Quinone <=> Oxaloacetate + Hydroquinone (R00361, EC 1.1.5.4). Catalysed by malate dehydrogenase (quinone): BUM88_04440.

Pyruvate oxidation, pyruvate => acetyl-CoA (module M00307, complete in this genome)
Step 1: Pyruvate + Thiamin diphosphate => 2-(alpha-Hydroxyethyl)thiamine diphosphate. Pyruvate + Thiamin diphosphate <=> 2-(alpha-Hydroxyethyl)thiamine diphosphate + CO2 (R00014, EC 1.2.4.1). Catalysed by pyruvate dehydrogenase E1 component: BUM88_18815.
Step 2: 2-(alpha-Hydroxyethyl)thiamine diphosphate + Enzyme N6-(lipoyl)lysine <=> [Dihydrolipoyllysine-residue acetyltransferase] S-acetyldihydrolipoyllysine + Thiamin diphosphate (R03270, EC 1.2.4.1). Catalysed by pyruvate dehydrogenase E1 component: BUM88_18815.
Step 3: [Dihydrolipoyllysine-residue acetyltransferase] S-acetyldihydrolipoyllysine <=> Acetyl-CoA + Enzyme N6-(dihydrolipoyl)lysine. Acetyl-CoA + Enzyme N6-(dihydrolipoyl)lysine <=> CoA + [Dihydrolipoyllysine-residue acetyltransferase] S-acetyldihydrolipoyllysine (R02569, EC 2.3.1.12). Catalysed by pyruvate dehydrogenase E2 component (dihydrolipoyllysine-residue acetyltransferase): BUM88_18810, BUM88_09170.
- Alternative to steps 1-3: Pyruvate => Acetyl-CoA. Pyruvate + CoA + NAD+ <=> Acetyl-CoA + CO2 + NADH + H+ (R00209, EC 1.2.1.104). Catalysed by pyruvate dehydrogenase E1 component: BUM88_18815; dihydrolipoyl dehydrogenase: BUM88_16850, BUM88_09175, BUM88_15565; pyruvate dehydrogenase E2 component (dihydrolipoyllysine-residue acetyltransferase): BUM88_18810, BUM88_09170.
Step 4: Enzyme N6-(dihydrolipoyl)lysine <=> Enzyme N6-(lipoyl)lysine. Reaction R07618 (BUM88_16850, BUM88_09175, BUM88_15565), as in step 6 of module M00009.

Further reactions
- Oxaloacetate => Phosphoenolpyruvate. GTP + Oxaloacetate <=> GDP + Phosphoenolpyruvate + CO2 (R00431, EC 4.1.1.32). Catalysed by phosphoenolpyruvate carboxykinase (GTP): BUM88_15380.
- Oxaloacetate => Phosphoenolpyruvate. ITP + Oxaloacetate <=> IDP + Phosphoenolpyruvate + CO2 (R00726, EC 4.1.1.32). Catalysed by phosphoenolpyruvate carboxykinase (GTP): BUM88_15380.

Modules complete in this genome
- Citrate cycle, first carbon oxidation, oxaloacetate => 2-oxoglutarate (M00010)
- Citrate cycle, second carbon oxidation, 2-oxoglutarate => oxaloacetate (M00011)
- Gluconeogenesis, oxaloacetate => fructose-6P (M00003)
- Citrate cycle (TCA cycle, Krebs cycle) (M00009)
- Pyruvate oxidation, pyruvate => acetyl-CoA (M00307)
- Methylcitrate cycle (M00982)
